A KEGG organism pathway
Organism: Naumovozyma castellii (Eukaryotes > Fungi > Ascomycetes > Saccharomycetes)
Projected from a reference pathway through KEGG orthologs, so not all of it need apply to this organism.

Reaction sequence 1
(1) Pyruvate + Thiamin diphosphate => 2-(alpha-Hydroxyethyl)thiamine diphosphate. Pyruvate + Thiamin diphosphate <=> 2-(alpha-Hydroxyethyl)thiamine diphosphate + CO2 (R00014, EC 1.2.4.1). Catalysed by pyruvate dehydrogenase E1 component subunit alpha: NCAS0B04930 (NCAS_0B04930); pyruvate dehydrogenase E1 component subunit beta: NCAS0H01420 (NCAS_0H01420).
(2) 2-(alpha-Hydroxyethyl)thiamine diphosphate + Enzyme N6-(lipoyl)lysine <=> [Dihydrolipoyllysine-residue acetyltransferase] S-acetyldihydrolipoyllysine + Thiamin diphosphate (R03270, EC 1.2.4.1). Catalysed by pyruvate dehydrogenase E1 component subunit alpha: NCAS0B04930; pyruvate dehydrogenase E1 component subunit beta: NCAS0H01420.
(3) [Dihydrolipoyllysine-residue acetyltransferase] S-acetyldihydrolipoyllysine <=> Acetyl-CoA + Enzyme N6-(dihydrolipoyl)lysine. Acetyl-CoA + Enzyme N6-(dihydrolipoyl)lysine <=> CoA + [Dihydrolipoyllysine-residue acetyltransferase] S-acetyldihydrolipoyllysine (R02569, EC 2.3.1.12). Catalysed by pyruvate dehydrogenase E2 component (dihydrolipoyllysine-residue acetyltransferase): NCAS0G02900 (NCAS_0G02900).
- Alternative to steps 1-3: Pyruvate => Acetyl-CoA. Pyruvate + CoA + NAD+ <=> Acetyl-CoA + CO2 + NADH + H+ (R00209, EC 1.2.1.104). Catalysed by pyruvate dehydrogenase E1 component subunit alpha: NCAS0B04930; pyruvate dehydrogenase E1 component subunit beta: NCAS0H01420; dihydrolipoyl dehydrogenase: NCAS0J00500 (NCAS_0J00500); pyruvate dehydrogenase E2 component (dihydrolipoyllysine-residue acetyltransferase): NCAS0G02900.
(4) Enzyme N6-(dihydrolipoyl)lysine <=> Enzyme N6-(lipoyl)lysine. Enzyme N6-(dihydrolipoyl)lysine + NAD+ <=> Enzyme N6-(lipoyl)lysine + NADH + H+ (R07618, EC 1.8.1.4). Catalysed by dihydrolipoyl dehydrogenase: NCAS0J00500.

Further reactions
- Oxaloacetate <=> (S)-Malate. (S)-Malate + NAD+ <=> Oxaloacetate + NADH + H+ (R00342, EC 1.1.1.37). Catalysed by malate dehydrogenase: NCAS0A04020 (NCAS_0A04020), NCAS0C04560 (NCAS_0C04560), NCAS0H03320 (NCAS_0H03320).
- Phosphoenolpyruvate => Pyruvate. ATP + Pyruvate <=> ADP + Phosphoenolpyruvate (R00200, EC 2.7.1.40). Catalysed by pyruvate kinase: NCAS0A07590 (NCAS_0A07590), NCAS0E02380 (NCAS_0E02380).
- Acetyl-CoA => Acetate. Acetyl-CoA + H2O <=> CoA + Acetate (R00227, EC 3.1.2.1). Catalysed by acetyl-CoA hydrolase: NCAS0B05550 (NCAS_0B05550).
- Acetate <=> Acetyl adenylate. ATP + Acetate <=> Diphosphate + Acetyl adenylate (R00316, EC 6.2.1.1). Catalysed by acetyl-CoA synthetase: NCAS0A07630 (NCAS_0A07630), NCAS0B03240 (NCAS_0B03240), NCAS0C03040 (NCAS_0C03040).
- Acetyl adenylate <=> Acetyl-CoA. Acetyl adenylate + CoA <=> AMP + Acetyl-CoA (R00236, EC 6.2.1.1). Catalysed by acetyl-CoA synthetase: NCAS0A07630, NCAS0B03240, NCAS0C03040.
- Acetyl-CoA => Acetoacetyl-CoA. 2 Acetyl-CoA <=> CoA + Acetoacetyl-CoA (R00238, EC 2.3.1.9). Catalysed by acetyl-CoA C-acetyltransferase: NCAS0C02500 (NCAS_0C02500).
- Acetyl-CoA => (R)-2-Hydroxybutane-1,2,4-tricarboxylate. Acetyl-CoA + H2O + 2-Oxoglutarate <=> (R)-2-Hydroxybutane-1,2,4-tricarboxylate + CoA (R00271, EC 2.3.3.14). Catalysed by homocitrate synthase: NCAS0A13800 (NCAS_0A13800), NCAS0E03640 (NCAS_0E03640).
- Acetyl-CoA => (S)-Malate. (S)-Malate + CoA <=> Acetyl-CoA + H2O + Glyoxylate (R00472, EC 2.3.3.9). Catalysed by malate synthase: NCAS0D04890 (NCAS_0D04890), NCAS0G02510 (NCAS_0G02510).
- (S)-Malate <=> Pyruvate. (S)-Malate + NAD+ <=> Pyruvate + CO2 + NADH + H+ (R00214, EC 1.1.1.38). Catalysed by malate dehydrogenase (oxaloacetate-decarboxylating): NCAS0A04810 (NCAS_0A04810).
- Pyruvate => Oxaloacetate. ATP + Pyruvate + HCO3- <=> ADP + Orthophosphate + Oxaloacetate (R00344, EC 6.4.1.1). Catalysed by pyruvate carboxylase: NCAS0D03180 (NCAS_0D03180), NCAS0H01470 (NCAS_0H01470).
- Acetyl-CoA => Malonyl-CoA. ATP + Acetyl-CoA + HCO3- <=> ADP + Orthophosphate + Malonyl-CoA (R00742, EC 6.4.1.2). Catalysed by acetyl-CoA carboxylase / biotin carboxylase 1: NCAS0D04380 (NCAS_0D04380).
- Acetyl-CoA => alpha-Isopropylmalate. alpha-Isopropylmalate + CoA <=> Acetyl-CoA + 3-Methyl-2-oxobutanoic acid + H2O (R01213, EC 2.3.3.13). Catalysed by 2-isopropylmalate synthase: NCAS0B06900 (NCAS_0B06900).
- (R)-Lactate => Pyruvate. (R)-Lactate + 2 Ferricytochrome c <=> Pyruvate + 2 Ferrocytochrome c + 2 H+ (R00197, EC 1.1.2.4). Catalysed by D-lactate dehydrogenase (cytochrome): NCAS0A14210 (NCAS_0A14210).
- Pyruvate => (R)-Lactate. Pyruvate + (R)-2-Hydroxyglutarate <=> (R)-Lactate + 2-Oxoglutarate (R11593, EC 1.1.99.40). Catalysed by (R)-2-hydroxyglutarate---pyruvate transhydrogenase: NCAS0E03520 (NCAS_0E03520), NCAS0H00160 (NCAS_0H00160).
- Oxaloacetate <=> Phosphoenolpyruvate. ATP + Oxaloacetate <=> ADP + Phosphoenolpyruvate + CO2 (R00341, EC 4.1.1.49). Catalysed by phosphoenolpyruvate carboxykinase (ATP): NCAS0A03160 (NCAS_0A03160).
- Phosphoenolpyruvate => Pyruvate. Nucleoside triphosphate + Pyruvate <=> NDP + Phosphoenolpyruvate (R02320, EC 2.7.1.40). Catalysed by pyruvate kinase: NCAS0A07590, NCAS0E02380.
- (S)-Malate <=> Fumarate. (S)-Malate <=> Fumarate + H2O (R01082, EC 4.2.1.2). Catalysed by fumarate hydratase, class II: NCAS0D02620 (NCAS_0D02620).
- (S)-Lactate => Pyruvate. (S)-Lactate + 2 Ferricytochrome c <=> Pyruvate + 2 Ferrocytochrome c + 2 H+ (R00196, EC 1.1.2.3). Catalysed by L-lactate dehydrogenase (cytochrome): NCAS0A02770 (NCAS_0A02770), NCAS0A02780 (NCAS_0A02780), NCAS0D04960 (NCAS_0D04960).
- Ethanol <=> Acetaldehyde. Ethanol + NADP+ <=> Acetaldehyde + NADPH + H+ (R00746, EC 1.1.1.2). Catalysed by alcohol dehydrogenase (NADP+): NCAS0C03020 (NCAS_0C03020), NCAS0D01220 (NCAS_0D01220).
- Acetaldehyde <=> Acetate. Acetaldehyde + NAD+ + H2O <=> Acetate + NADH + H+ (R00710, EC 1.2.1.3). Catalysed by aldehyde dehydrogenase (NAD+): NCAS0C02220 (NCAS_0C02220), NCAS0D00880 (NCAS_0D00880), NCAS0E03390 (NCAS_0E03390), NCAS0F01510 (NCAS_0F01510), NCAS0I00370 (NCAS_0I00370).
- Ethanol <=> Acetaldehyde. Ethanol + NAD+ <=> Acetaldehyde + NADH + H+ (R00754, EC 1.1.1.1). Catalysed by S-(hydroxymethyl)glutathione dehydrogenase / alcohol dehydrogenase: NCAS0A14160 (NCAS_0A14160); alcohol dehydrogenase, propanol-preferring: NCAS0A07780 (NCAS_0A07780), NCAS0I01720 (NCAS_0I01720), NCAS0I02350 (NCAS_0I02350).
- (R)-S-Lactoylglutathione => (R)-Lactate. (R)-S-Lactoylglutathione + H2O <=> Glutathione + (R)-Lactate (R01736, EC 3.1.2.6). Catalysed by hydroxyacylglutathione hydrolase: NCAS0G00670 (NCAS_0G00670).
- Methylglyoxal <=> (S)-Lactaldehyde. (S)-Lactaldehyde + NADP+ <=> Methylglyoxal + NADPH + H+ (R02260, EC 1.1.1.283). Catalysed by NADPH-dependent methylglyoxal reductase: NCAS0A03090 (NCAS_0A03090), NCAS0A03400 (NCAS_0A03400), NCAS0A07210 (NCAS_0A07210), NCAS0C05270 (NCAS_0C05270), NCAS0C05980 (NCAS_0C05980), NCAS0D02420 (NCAS_0D02420), NCAS0D03480 (NCAS_0D03480), NCAS0D04850 (NCAS_0D04850), NCAS0G03820 (NCAS_0G03820), NCAS0H00790 (NCAS_0H00790).
- (R)-S-Lactoylglutathione <=> Methylglyoxal. (R)-S-Lactoylglutathione <=> Glutathione + Methylglyoxal (R02530, EC 4.4.1.5). Catalysed by lactoylglutathione lyase: NCAS0A04660 (NCAS_0A04660).

The pathway described above: Pyruvate metabolism - Naumovozyma castellii
KEGG pathway ncs00620
Class: Metabolism > Carbohydrate metabolism

Modules complete in this genome
- Pyruvate oxidation, pyruvate => acetyl-CoA (M00307)
